Organism: Zoysia japonica ssp. nagirizaki
Source: MapMan bin assignment (PLAZA 5.0)

Genes assigned to this bin (3):
- Zjn_sc00007.1.g05320.1.sm.mkhc
- Zjn_sc00022.1.g01810.1.sm.mkhc
- Zjn_sc00131.1.g00130.1.sm.mkhc

MapMan bin: Cellular respiration > pyruvate oxidation > mitochondrial pyruvate dehydrogenase complex > component E1 heterodimer > subunit alpha
Identifier: 2.2.1.1.1
Parent bin: Cellular respiration > pyruvate oxidation > mitochondrial pyruvate dehydrogenase complex > component E1 heterodimer
